# corneal edema

Organism: Mus musculus
Source: Rat Genome Database disease ontology annotations
Evidence codes: ISO sequence orthology

An excessive amount of fluid in the cornea due to damage of the epithelium or endothelium causing decreased visual acuity.

Genes annotated directly (1):
- Il1a (interleukin 1 alpha): ISO PMID:7657553

Identifier: DOID:11030
Synonyms: corneal edemas; corneal oedema
Parent terms: is a corneal disease
